Organism: Fragaria vesca
Source: MapMan bin assignment (PLAZA 5.0)

Genes assigned to this bin (3):
- FvH4_5g29290
- FvH4_6g52660
- FvH4_4g03180

MapMan bin: Chromatin organisation > nucleosome remodeling > other chromatin remodeling activities > Rad5/16-like group > chromatin remodeling factor (Rad5)
Identifier: 12.4.8.3.1
Parent bin: Chromatin organisation > nucleosome remodeling > other chromatin remodeling activities > Rad5/16-like group
